EMBL GEMs Halobacillus mangrovi KTB 131, a genome-scale metabolic model of Halobacillus mangrovi KTB 131: subsystems with one or two reactions
The model file names no subsystems; reactions are grouped by the subsystem or pathway that their identifiers have in BiGG, VMH, KEGG or MetaCyc, so a group may be only a fragment of its pathway.

Ubiquinone and other terpenoid-quinone biosynthesis
- 2-Oxoglutarate + H+ + Isochorismate -> 2-Succinyl-6-hydroxy-2,4-cyclohexadiene-1-carboxylate + CO2 + Pyruvate in the cytosol. 2 succinyl 6 hydroxy 2 4 cyclohexadiene 1 carboxylate synthase (EC 2.2.1.9, 2.5.1.64, 4.1.1.71), encoded by WP_085029203.1.

Benzoate degradation
- CoA + 3-Oxoadipyl-CoA -> Acetyl-CoA + Succinyl-CoA in the cytosol. 3-oxoadipyl-CoA thiolase (EC 2.3.1.174), encoded by WP_085027335.1 or WP_085028951.1 or WP_085028963.1 or WP_085029360.1.

Urea cycle and metabolism of amino groups
- 4-Aminobutanal + H2O + NADP+ -> 4-Aminobutanoate + 2 H+ + NADPH in the cytosol. 4-Aminobutyraldehyde:NAD+ oxidoreductase (EC 1.2.1.3), encoded by WP_085027862.1.

Carbohydrate Metabolism
- (S)-2-Acetolactate + H+ -> CO2 + R Acetoin in the cytosol. Acetolactate decarboxylase (EC 4.1.1.5), no gene assigned.

Vitamins & Cofactor Biosynthesis
- Acyl carrier protein + H2O -> Apoprotein + H+ + Pantetheine 4'-phosphate in the cytosol. [acyl-carrier-protein] phosphodiesterase (EC 3.1.4.14), encoded by WP_085027521.1.

Propanoate metabolism
- ATP + CoA + Propionate (n-C3:0) -> AMP + Propanoyl-CoA + Diphosphate in the cytosol. Acetyl-CoA synthase (propionate) (EC 6.2.1.17), encoded by WP_085027074.1 or WP_085029832.1.
- ATP + Bicarbonate + Propanoyl-CoA -> ADP + H+ + (S)-Methylmalonyl-CoA + Phosphate in the cytosol. Propionyl-CoA carboxylase (EC 6.4.1.3), encoded by WP_085029601.1 or WP_085031948.1 or (WP_085029601.1 and WP_085029835.1).

Alternate Carbon, Butanediol Metabolism
- CoA + NAD+ + R Acetoin -> Acetaldehyde + Acetyl-CoA + H+ + NADH in the cytosol. Acetoin dehydrogenase, encoded by WP_085029255.1 and WP_085029256.1 and WP_085029257.1.

Pyruvate Met
- Acetyl phosphate + H2O -> Acetate + H+ + Phosphate in the cytosol. Acylphosphatase (2) (EC 3.6.1.7), encoded by WP_085029801.1.

Coenzymes and prosthetic groups
- 5-amino-1-(5-phospho-D-ribosyl)imidazole + H2O -> 4-Amino-5-hydroxymethyl-2-methylpyrimidine + Glycolaldehyde + 0.5 O2 + Phosphate in the cytosol. 4 amino 5 hydroxymethyl 2 methylpyrimidine synthetase, no gene assigned.
- Dethiobiotin + 2 Sulfur -> Biotin + H+ + Hydrogen sulfide in the cytosol. Biotin synthase (EC 2.8.1.6), encoded by WP_085030353.1.

Purine metabolism (De novo)
- 5-amino-1-(5-phospho-D-ribosyl)imidazole + ATP + CO2 + H2O -> 5-amino-1-(5-phospho-D-ribosyl)imidazole-4-carboxylate + ADP + 2 H+ + Phosphate in the cytosol. Phosphoribosylaminoimidazole carboxylase  ATP dependent, encoded by WP_085031054.1 and WP_085031055.1.

Stickland Reaction
- 2-Oxoglutarate + D-Alanine <-> D-Glutamate + Pyruvate in the cytosol. D-alanine transaminase (EC 2.6.1.21), encoded by WP_085030623.1.

Redox Metabolism
- Formaldehyde + H2O + NAD+ -> Formate + 2 H+ + NADH in the cytosol. Aldehyde dehydrogenase  formaldehyde  NAD (EC 1.2.1.46), encoded by WP_085031395.1.

Glycine, serine and threonine metabolism
- Betaine aldehyde + H2O + NAD+ -> Glycine betaine + 2 H+ + NADH in the cytosol. Betaine-aldehyde dehydrogenase (EC 1.2.1.8), encoded by WP_085032122.1.
- Glycine + H+ + Lipoylprotein -> CO2 + S Aminomethyldihydrolipoylprotein in the cytosol. Glycine-cleavage complex (EC 1.4.4.2), encoded by WP_085029552.1 and WP_085029553.1.

Other Amino Acid Metabolism
- Choline + NAD+ -> Betaine aldehyde + H+ + NADH in the cytosol. Choline dehydrogenase (EC 1.1.1.1), encoded by WP_085028728.1 or WP_085031224.1.
- D-Alanine + H2O + O2 -> Hydrogen peroxide + Ammonium + Pyruvate in the cytosol. D amino acid oxidase (EC 1.4.3.3), encoded by WP_085031184.1.

Other function
- Choline + FAD -> Betaine aldehyde + FADH2 in the cytosol. Choline dehydrogenase  FAD dependent (EC 1.1.99.1), encoded by WP_085031080.1.

Alternate Carbon and Nitrogen source, Amines and Polyamines Metabolism
- H2O + Choline sulfate -> Choline + H+ + Sulfate in the cytosol. CHOLINE-SULFATASE-RXN (EC 3.1.6.6), encoded by WP_085027545.1.

Secondary transporters
- 2-Dehydro-3-deoxy-D-gluconate [extracellular space] + H+ [extracellular space] <-> 2-Dehydro-3-deoxy-D-gluconate [cytosol] + H+ [cytosol]. 2-dehydro-3-deoxy-D-gluconate transport via proton symport, reversible, encoded by WP_085031137.1.
- H+ [extracellular space] + D-Sorbitol [extracellular space] -> H+ [cytosol] + D-Sorbitol [cytosol]. D sorbitol transport in via proton symport, no gene assigned.

Folate biosynthesis
- Dihydroneopterin -> Glycolaldehyde + 2 Amino 4 hydroxy 6 hydroxymethyl 7 8 dihydropteridine in the cytosol. Dihydroneopterin aldolase, encoded by WP_085026960.1.

Riboflavin metabolism
- GTP + 3 H2O -> Formate + 2 H+ + Diphosphate + 2 5 Diamino 6 hydroxy 4 5 phosphoribosylamino pyrimidine in the cytosol. GTP cyclohydrolase II, encoded by WP_085028072.1.
- H+ + H2O + 2 5 Diamino 6 hydroxy 4 5 phosphoribosylamino pyrimidine -> 5-Amino-6-(5'-phosphoribosylamino)uracil + Ammonium in the cytosol. Diaminohydroxyphosphoribosylaminopyrimidine deaminase, encoded by WP_085028068.1.

Polyprenyl Metabolism
- Farnesyl diphosphate + 7 Isopentenyl diphosphate -> 7 Diphosphate + All trans Decaprenyl diphosphate in the cytosol. Decaprenyl synthase (EC 2.5.1.91), no gene assigned.
- Isopentenyl diphosphate + All trans Decaprenyl diphosphate -> Diphosphate + Undecaprenyl diphosphate in the cytosol. Undecaprenyl-diphosphate synthase, encoded by WP_085029943.1.

Fatty acid synthesis
- Dodecanoyl-ACP (n-C12:0ACP) + 2 H+ + Malonyl-[acyl-carrier protein] + NADPH -> Acyl carrier protein + CO2 + H2O + NADP+ + Cis-tetradec-7-enoyl-[acyl-carrier protein] (n-C14:1) in the cytosol. Fatty acid biosynthesis (n-C14:1), no gene assigned.

Fructose and mannose metabolism
- D-Fructose 1-phosphate <-> Dihydroxyacetone phosphate + D-Glyceraldehyde in the cytosol. D Fructose 1 phosphate D glyceraldehyde 3 phosphate lyase (EC 4.1.2.13), encoded by WP_085028203.1.
- NAD+ + D-Sorbitol -> D-Fructose + H+ + NADH in the cytosol. D sorbitol dehydrogenase  D fructose producing (EC 1.1.1.15), encoded by WP_085026798.1 or WP_085026800.1.

Methane metabolism
- Formate + NAD+ -> CO2 + NADH in the cytosol. Formate dehydrogenase (EC 1.2.1.2), encoded by WP_085030171.1 and WP_085030172.1.

Energy Metabolism
- 2 Fe3+ [extracellular space] + Ubiquinol [cytosol] -> 2 Fe2+ [extracellular space] + 2 H+ [extracellular space] + Ubiquinone [cytosol]. Quinon:iron(III) oxidoreductase, no gene assigned.
- 2 H2 + NADP+ + Ferredoxin (oxidized form 4:2) <-> 3 H+ + NADPH + Ferredoxin (reduced form 4:2) in the cytosol. Ferredoxin NADPH linked hydrogenase, no gene assigned.

Glycolysis
- FAD [cytosol] + D-Gluconate [periplasm] <-> FADH2 [cytosol] + 2-Dehydro-D-gluconate [periplasm]. GADktpp (EC 1.1.99.3), no gene assigned.

Galactose metabolism
- Alpha-D-Galactose 1-phosphate + H+ + UTP <-> Diphosphate + UDPgalactose in the cytosol. Galactose 1 phosphate uridylyltransferase (EC 2.7.7.64), encoded by WP_085028390.1.
- H2O + Raffinose -> D-Galactose + Sucrose in the cytosol. Raffinose galactohydrolase (EC 3.2.1.22), encoded by WP_085028383.1.

One carbon pool by folate
- 5,6,7,8-Tetrahydrofolate + S Aminomethyldihydrolipoylprotein -> 5,10-Methylenetetrahydrofolate + Ammonium + Dihydrolipolprotein in the cytosol. Glycine cleavage complex (EC 2.1.2.10), encoded by WP_085029551.1 or (WP_085029141.1 and WP_085029551.1).

Glucan Metabolism
- 3 H2O + Beta-1,3/1,4-glucan (Barley, n=4, Glc beta1->3,4 Glc) -> 4 D-Glucose in the cytosol. Glucan hydrolysis by beta-1,4- and beta-1,3 glucosidase, encoded by WP_085030289.1.
- 5 H2O + Beta-1,3/1,4-glucan (Barley, n=6, Glc beta1->3,4 Glc) -> 6 D-Glucose in the cytosol. Glucan hydrolysis by beta-1,4- and beta-1,3 glucosidase, encoded by WP_085030289.1.

Tyrosine metabolism
- 2-Hydroxyhepta-2-4-dienedioate <-> 2-Oxohept-3-ene-1,7-dioate in the cytosol. 2-hydroxyhepta-2,4-diene-1,7-dioate isomerase, encoded by WP_085031151.1 or WP_085031152.1.
- H2O + 2-Oxohept-3-ene-1,7-dioate -> 2,4-Dihydroxyhept-2-enedioate in the cytosol. 2-oxo-hept-3-ene-1,7-dioate hydratase (EC 4.2.1.-), no gene assigned.

Terpenoid backbone biosynthesis
- Hydroxymethylglutaryl CoA -> Acetoacetate + Acetyl-CoA in the cytosol. Hydroxymethylglutaryl-CoA lyase (EC 4.1.3.4), encoded by WP_085029834.1.

Channel-type facilitator
- Potassium [cytosol] + H+ [extracellular space] -> H+ [cytosol] + Potassium [extracellular space]. Potassium transport out via proton antiport, encoded by WP_085029459.1 or WP_085029460.1 or WP_085029462.1 or WP_085029463.1 or WP_085029464.1 or WP_085029880.1.

Laminarine Metabolism
- 14 H2O + Laminarin (n=30 repeat units, beta -1,3 glc) -> 15 Laminaribiose in the extracellular space. Laminarinase (extracellular), encoded by WP_085030289.1.

Inositol phosphate metabolism
- D-Glucose 6-phosphate -> 1D-myo-Inositol 1-phosphate in the cytosol. Myo Inositol 1 phosphate synthase (EC 5.5.1.4), no gene assigned.

1 2 Propanediol Catabolism
- CoA + NAD+ + Propanal <-> H+ + NADH + Propanoyl-CoA in the cytosol. Methylmalonate-semialdehyde dehydrogenase (propanol) (EC 1.2.1.87), encoded by WP_085031174.1.

Inositol Metabolism
- CoA + Malonate semialdehyde + NAD+ -> Acetyl-CoA + CO2 + NADH in the cytosol. Methylmalonate-semialdehyde dehydrogenase (malonic semialdehyde) (EC 1.2.1.27), encoded by WP_085031174.1.

Mannitol Metabolism
- NAD+ + D-Mannitol -> D-Fructose + H+ + NADH in the cytosol. Mannitol dehydrogenase (fructose) (EC 1.1.1.67), no gene assigned.
- NAD+ + D-Mannitol <-> H+ + D-Mannose + NADH in the cytosol. Mannitol dehydrogenase (EC 1.1.1.255), no gene assigned.

Wood Ljungadhl Pathway
- H+ + 5,10-Methylenetetrahydrofolate + 2 NADH + Ferredoxin (oxidized form 4:2) <-> 5-Methyltetrahydrofolate + 2 NAD+ + Ferredoxin (reduced form 4:2) in the cytosol. 5,10-methylenetetrahydrofolate reductase (Ferredoxin) Electron bifurcating, no gene assigned.

Other
- H+ + Ammonia <-> Ammonium in the cytosol. Ammomnium proton dissociation, spontaneous (no gene).

Biomass and maintenance functions
- ATP + H2O -> ADP + H+ + Phosphate in the cytosol. Nucleoside-triphosphatase (ATP) (EC 3.6.4.9), encoded by WP_085026970.1 or WP_085029487.1 or WP_085029991.1.
- ATP + H2O -> ADP + H+ + Phosphate in the cytosol. ATP maintenance requirement (EC 3.6.1.15, 3.6.1.3, 3.6.1.5), spontaneous (no gene).

TCA cycle
- ATP + Bicarbonate + Pyruvate -> ADP + H+ + Oxaloacetate + Phosphate in the cytosol. Pyruvate carboxylase (EC 6.4.1.1), encoded by WP_085030071.1 or WP_085031246.1.
- NAD+ + Dihydrolipoamide -> H+ + NADH + Lipoamide in the cytosol. Pyruvate dehydrogenase (dihydrolipoamide dehydrogenase) reversible (EC 1.8.1.4), encoded by WP_085030096.1.

Gluconeogenesis
- H+ + Pyruvate + Lipoamide -> CO2 + S-Acetyldihydrolipoamide in the cytosol. Pyruvate dehydrogenase (lipoamide) (EC 1.2.4.1), no gene assigned.
- CoA + S-Acetyldihydrolipoamide <-> Acetyl-CoA + Dihydrolipoamide in the cytosol. Pyruvate dehydrogenase (dihydrolipoamide) reversible (EC 2.3.1.12), no gene assigned.

Respiration
- ATP + Diphosphate -> ADP + Inorganic triphosphate in the cytosol. Polyphosphate kinase, encoded by WP_085030668.1.

Putative Transporters
- H+ [extracellular space] + Phenylpropanoate [extracellular space] <-> H+ [cytosol] + Phenylpropanoate [cytosol]. 3-phenylpropionate transport via proton symport, reversible, encoded by WP_085027420.1.

Starch metabolism
- 399 H2O + Pullulan (n=1200 repeat units, alpha-1,4 and alph-1,6 bounds) -> 400 Maltotriose in the extracellular space. Pullulane hydrolysis by alpha-1,6 pullulanase and ?, encoded by WP_085031930.1.

ATP-driven transport
- ATP [cytosol] + H2O [cytosol] + Raffinose [extracellular space] -> ADP [cytosol] + H+ [cytosol] + Phosphate [cytosol] + Raffinose [cytosol]. Raffinose transport via ABC system (import), no gene assigned.

Raffinose Metabolism
- H2O + Raffinose -> D-Fructose + Melibiose in the cytosol. Raffinose hydrolyzing enzyme (EC 3.2.1.26), encoded by WP_085027988.1.

Pentose and glucuronate interconversions
- H+ [extracellular space] + Ribitol [extracellular space] -> H+ [cytosol] + Ribitol [cytosol]. Ribitol transport in via proton symporter, no gene assigned.
- NAD+ + Ribitol <-> H+ + NADH + D-Ribulose in the cytosol. Ribitol dehydrogenase (EC 1.1.1.56), no gene assigned.

Alanine, aspartate and glutamate metabolism
- Pyruvate + L-Serine <-> L-Alanine + Hydroxypyruvate in the cytosol. Serine-pyruvate aminotransferase (EC 2.6.1.51), encoded by WP_085027186.1.

Oxidoreduction of electron transfer metabolites
- H+ + NADPH + Succinyl-CoA <-> CoA + NADP+ + Succinic semialdehyde in the cytosol. Succinyl-coA reductase (NADPH) (EC 1.2.1.76), encoded by WP_085030983.1.

SUCC transport
- ATP [cytosol] + H2O [cytosol] + Succinate [extracellular space] -> ADP [cytosol] + H+ [cytosol] + Phosphate [cytosol] + Succinate [cytosol]. Succinate transport via ABC system, encoded by WP_085031130.1.

Cofactor and Prosthetic Group Metabolism
- Hydrogen peroxide + Reduced thioredoxin -> 2 H2O + Oxidized thioredoxin in the cytosol. Hydrogen peroxide reductase (thioredoxin) (EC 1.11.1.16), encoded by (WP_035544400.1 and WP_085031342.1) or (WP_085029678.1 and WP_085030710.1).

Glycine, serine, alanine, and threonine metabolism
- L-Allo-threonine -> Acetaldehyde + Glycine in the cytosol. L-allo-Threonine Aldolase (EC 4.1.2.5), encoded by WP_085027229.1.
- L-Threonine -> Acetaldehyde + Glycine in the cytosol. Threonine aldolase (EC 4.1.2.5), encoded by WP_085027229.1.

Thiamine metabolism
- H2O + Thiamin -> 4-Amino-5-hydroxymethyl-2-methylpyrimidine + 4-Methyl-5-(2-hydroxyethyl)-thiazole + H+ in the cytosol. Thiaminase (EC 3.5.99.2), encoded by WP_085027729.1 or WP_085031179.1.

Tryptophan metabolism
- 2-Oxoglutarate + L-Tryptophan <-> L-Glutamate + Indolepyruvate in the cytosol. Tryptophan transaminase (EC 2.6.1.27), encoded by WP_085028858.1.

Aminosugar metabolism
- H2O + UDP-N-acetyl-D-glucosamine -> N-Acetyl-D-mannosamine + H+ + UDP in the cytosol. UDP-N-acetyl-D-glucosamine 2-epimerase (Hydrolysis) (EC 5.1.3.7), encoded by WP_085028243.1 or WP_085028610.1.

UREA CYCLE
- 2 H+ + H2O + Urea -> CO2 + 2 Ammonium in the cytosol. Urease (EC 3.5.1.5), encoded by (WP_085031163.1 and WP_085031164.1 and WP_085031165.1) or (WP_085031159.1 and WP_085031160.1 and WP_085031161.1 and WP_085031162.1 and WP_085031163.1 and WP_085031164.1 and WP_085031165.1).

Aromatic Compounds Degradation, Toluene Pathway
- H+ + NADH + O2 + Toluene -> H2O + NAD+ + Benzyl alcohol in the cytosol. Toluene monooxygenase  pWW0 (EC 1.14.13, 1.14.13.), no gene assigned.